phosphopantothenate biosynthesis I

Organism: Zostera marina
Source: ZmarinaCyc enzyme list, placed on PMN pathways by enzyme name (computationally predicted pathway/genome database)

Reaction steps:
1. a 5,10-methylenetetrahydrofolate + 3-methyl-2-oxobutanoate + H2O => 2-dehydropantoate + a tetrahydrofolate (EC 2.1.2.11; 3-CH3-2-OXOBUTANOATE-OH-CH3-XFER-RXN)
   enzyme: 3-methyl-2-oxobutanoate hydroxymethyltransferase, encoded by Zosma05g03800
2. 2-dehydropantoate + NADPH + H+ => (R)-pantoate + NADP+ (EC 1.1.1.169; 2-DEHYDROPANTOATE-REDUCT-RXN)
   no enzyme is linked to this step in the database
3. β-alanine + (R)-pantoate + ATP => H+ + (R)-pantothenate + diphosphate + AMP (EC 6.3.2.1; PANTOATE-BETA-ALANINE-LIG-RXN)
   enzyme: pantothenate synthetase, encoded by Zosma01g05760
4. (R)-pantothenate + ATP => H+ + (R)-4'-phosphopantothenate + ADP (EC 2.7.1.33; PANTOTHENATE-KIN-RXN)
   enzyme: pantothenate kinase, encoded by Zosma05g09170, Zosma02g01270

Genes (4): Zosma05g03800, Zosma01g05760, Zosma05g09170, Zosma02g01270

Identifier: PANTO-PWY
Synonyms: vitamin B5 biosynthesis
Pathway class: Phosphopantothenate Biosynthesis
Linked pathways: β-alanine -> β Alanine Biosynthesis; (R)-4'-phosphopantothenate -> coenzyme A biosynthesis I (prokaryotic); L-valine -> L-valine biosynthesis; (R)-4'-phosphopantothenate -> coenzyme A biosynthesis I (prokaryotic); 3-methyl-2-oxobutanoate -> L-valine biosynthesis
Evidence in the reference record: experimental

Summary (from the reference record of this pathway):
Pantothenate (vitamin B5) is the universal precursor for the synthesis of the 4'-phosphopantetheine moiety of coenzyme A and acyl carrier protein. Only plants and microorganisms can synthesize pantothenate de novo. In contrast to the bacterial biosynthesis of pantothenate (phosphopantothenate biosynthesis I), plant pathways for pantothenate formation are incomplete. Feeding studies in Pisum sativum leaf discs support the existence of a similar biosynthesis pathway of pantothenate via pantoate: when fed with [14C]valine, the radiolabel was incorporated into α-oxoisovalerate, oxopantoate and pantoate. A number of enzymes involved in pantothenate biosynthesis have recently been studied in Arabidopsis through complementation experiments using E.coli pantothenate biosynthetic mutants [PMID 14675432]. The origin of plant β-alanine is uncertain but appears to be different from that of bacteria which synthesize it from L-aspartate. Instead plants seem to produce β-alanine from a variety of other sources, like polyamines, uracil and propionate (see β-alanine biosynthesis II).
